Organism: Segatella oris C735. Proteins placed by automatic annotation (unreviewed entries).

Sub-pathway: GMP from XMP (L-Gln route)
Step 1 of 1: GMP synthase (glutamine-hydrolyzing) (EC 6.3.5.2). Genes: guaA (HMPREF0665_00582, D7NA97)
  XMP + L-glutamine + ATP + H2O = GMP + L-glutamate + AMP + diphosphate + 2 H(+) [RHEA:11680]

Pathway: GMP biosynthesis (purine metabolism) in Segatella oris C735.
